Chlorella Ohadii GEM (fayazsoleymani/c_ohadii_GEM): demand
Organism: Chlorella ohadii
1 reaction.
The model file names no subsystems; reactions are grouped by the subsystem or pathway that their identifiers have in BiGG, VMH, KEGG or MetaCyc, so a group may be only a fragment of its pathway.

Boundary reactions, cytoplasm, leaves the system: coenzyme A.